# Solute transport > carrier-mediated transport > DMT superfamily > organic cation transporter (PUP)

Organism: Medicago truncatula
Source: MapMan bin assignment (PLAZA 5.0)

Genes assigned to this bin (11):
- Medtr2g437590
- Medtr3g099750
- Medtr6g082540
- Medtr2g437580
- Medtr7g080750
- Medtr5g065080
- Medtr2g015470
- Medtr3g058660
- Medtr8g024620
- Medtr3g099740
- Medtr4g098900

Identifier: 24.2.1.6
Parent bin: Solute transport > carrier-mediated transport > DMT superfamily
